Fatty Acid Degradation in Niastella populi 208
Subsystem of EMBL GEMs Niastella populi 208, a genome-scale metabolic model of Niastella populi 208. It holds 3 reactions and 3 genes.
The model file names no subsystems; reactions are grouped by the subsystem or pathway that their identifiers have in BiGG, VMH, KEGG or MetaCyc, so a group may be only a fragment of its pathway.

reaction | equation | compartment | EC | gene rule | PMID
Acyl-CoA dehydrogenase (butanoyl-CoA) | Crotonoyl-CoA + H+ + NADH → Butanoyl-CoA + NAD+ | cytosol | 1.3.99.2 | WP_081160437.1 or WP_081170753.1 | -
Acyl-CoA dehydrogenase (hexanoyl-CoA) | H+ + Trans-Hex-2-enoyl-CoA + NADH → Hexanoyl-CoA (n-C6:0CoA) + NAD+ | cytosol | 1.3.1.44 | WP_081170753.1 | -
Fatty acid  CoA ligase  tetradecanoate | ATP + CoA + Tetradecanoate (n-C14:0) → AMP + Diphosphate + Tetradecanoyl-CoA (n-C14:0CoA) | cytosol | - | WP_081168913.1 | -